One subsystem of Path2Models BMID000000141432, a genome-scale metabolic model of Cyanidioschyzon merolae strain 10D: 8 reactions and 6 genes.
The model assigns no subsystems; reactions are grouped by the KEGG pathway of their KEGG reaction, so a group may be only a fragment of its pathway. Arrows are two-way because the pipeline did not curate directions.

reaction | equation | compartment | EC | gene rule | PMID
Thiamin-triphosphate phosphohydrolase | Thiamin triphosphate + H2O <=> H(+) + Thiamine diphosphate + phosphate | intracellular | 3.6.1.28 | CYME_CMI051C [CMI051C] or CYME_CMH016C [CMH016C] | -
ATP:thiamine-diphosphate phosphotransferase | Thiamin triphosphate + ADP <=> ATP + Thiamine diphosphate | intracellular | 2.7.4.15, 2.7.6.2 | CYME_CMH016C [CMH016C] or CYME_CMI051C [CMI051C] | -
ATP:thiamine diphosphotransferase | H(+) + AMP + Thiamine diphosphate <=> ATP + Thiamine | intracellular | 2.7.6.2 | CYME_CMH016C [CMH016C] | -
L-cysteine:[ThiI] sulfurtransferase | L-cysteine zwitterion + [Enzyme]-cysteine <=> L-alanine zwitterion + [Enzyme]-S-sulfanylcysteine | intracellular | 2.8.1.7 | CYME_CMT234C [CMT234C] | -
ATP:4-amino-2-methyl-5-phosphomethylpyrimidine phosphotransferase | 2-Methyl-4-amino-5-hydroxymethylpyrimidine diphosphate + ADP <=> ATP + 4-amino-2-methyl-5-phosphonatomethylpyrimidine(2-) | intracellular | 2.7.4.7 | CYME_CMO125C [CMO125C] | -
ATP:4-amino-5-hydroxymethyl-2-methylpyrimidine 5-phosphotransferase | H(+) + ADP + 4-amino-2-methyl-5-phosphonatomethylpyrimidine(2-) <=> ATP + 4-amino-5-hydroxymethyl-2-methylpyrimidine | intracellular | 2.7.1.49 | CYME_CMO125C [CMO125C] | -
R03472 | 4-amino-5-hydroxymethyl-2-methylpyrimidine <=> 5-amino-1-(5-phosphonato-D-ribosyl)imidazol-3-ium | intracellular | - | CYME_CMG171C [CMG171C] | -
1-Deoxy-D-xylulose-5-phosphate pyruvate-lyase (carboxylating) | H(+) + pyruvate + D-glyceraldehyde 3-phosphate <=> CO(2) + 1-deoxy-D-xylulose 5-phosphate(2-) | intracellular | 2.2.1.7 | CYME_CMF089C [CMF089C] | -

Subsystem: Thiamine metabolism